Aminoacyl-tRNA biosynthesis - Eurytemora carolleeae
KEGG pathway eaf00970
Organism: Eurytemora carolleeae (Eukaryotes > Animals > other Arthropods > Crustaceans)
The steps and any description are KEGG's general ones. This genome's genes are matched to them by orthology.
Class: Genetic Information Processing > Translation

Reactions
L-Tyrosine => L-Tyrosyl-tRNA(Tyr). ATP + L-Tyrosine + tRNA(Tyr) <=> AMP + Diphosphate + L-Tyrosyl-tRNA(Tyr) (R02918, EC 6.1.1.1). Catalysed by tyrosyl-tRNA synthetase: TyrRS-m (111713324), TyrRS (111715209).
L-Alanine => L-Alanyl-tRNA. ATP + L-Alanine + tRNA(Ala) <=> AMP + Diphosphate + L-Alanyl-tRNA (R03038, EC 6.1.1.7). Catalysed by alanyl-tRNA synthetase: AlaRS (111697292), 111714898.
L-Arginine => L-Arginyl-tRNA(Arg). ATP + L-Arginine + tRNA(Arg) <=> AMP + Diphosphate + L-Arginyl-tRNA(Arg) (R03646, EC 6.1.1.19). Catalysed by arginyl-tRNA synthetase: ArgRS-m (111699793), ArgRS (111700739).
L-Asparagine => L-Asparaginyl-tRNA(Asn). ATP + L-Asparagine + tRNA(Asn) <=> AMP + Diphosphate + L-Asparaginyl-tRNA(Asn) (R03648, EC 6.1.1.22). Catalysed by asparaginyl-tRNA synthetase: AsnRS (111702688), AsnRS-m (111712529).
L-Asparaginyl-tRNA(Asn) => L-Aspartyl-tRNA(Asn). L-Asparaginyl-tRNA(Asn) + L-Glutamate + Orthophosphate + ADP <=> L-Aspartyl-tRNA(Asn) + L-Glutamine + ATP + H2O (R04212, EC 6.3.5.6). Catalysed by aspartyl-tRNA(Asn)/glutamyl-tRNA(Gln) amidotransferase subunit A: GatA (111699837); aspartyl-tRNA(Asn)/glutamyl-tRNA(Gln) amidotransferase subunit B: GatB (111709998); aspartyl-tRNA(Asn)/glutamyl-tRNA(Gln) amidotransferase subunit C: GatC (111709738).
L-Cysteine => L-Cysteinyl-tRNA(Cys). ATP + L-Cysteine + tRNA(Cys) <=> AMP + Diphosphate + L-Cysteinyl-tRNA(Cys) (R03650, EC 6.1.1.16). Catalysed by cysteinyl-tRNA synthetase: CysRS (111706086).
L-Glutamine => Glutaminyl-tRNA. ATP + L-Glutamine + tRNA(Gln) <=> AMP + Diphosphate + Glutaminyl-tRNA (R03652, EC 6.1.1.18). Catalysed by glutaminyl-tRNA synthetase: GlnRS (111696739).
Glutaminyl-tRNA => L-Glutamyl-tRNA(Gln). Glutaminyl-tRNA + L-Glutamate + Orthophosphate + ADP <=> L-Glutamyl-tRNA(Gln) + L-Glutamine + ATP + H2O (R03905, EC 6.3.5.7). Catalysed by aspartyl-tRNA(Asn)/glutamyl-tRNA(Gln) amidotransferase subunit A: GatA; aspartyl-tRNA(Asn)/glutamyl-tRNA(Gln) amidotransferase subunit B: GatB; aspartyl-tRNA(Asn)/glutamyl-tRNA(Gln) amidotransferase subunit C: GatC.
Glycine => Glycyl-tRNA(Gly). ATP + Glycine + tRNA(Gly) <=> AMP + Diphosphate + Glycyl-tRNA(Gly) (R03654, EC 6.1.1.14). Catalysed by glycyl-tRNA synthetase: GlyRS (111700754).
L-Histidine => L-Histidyl-tRNA(His). ATP + L-Histidine + tRNA(His) <=> AMP + Diphosphate + L-Histidyl-tRNA(His) (R03655, EC 6.1.1.21). Catalysed by histidyl-tRNA synthetase: HisRS (111705793).
L-Isoleucine => L-Isoleucyl-tRNA(Ile). ATP + L-Isoleucine + tRNA(Ile) <=> AMP + Diphosphate + L-Isoleucyl-tRNA(Ile) (R03656, EC 6.1.1.5). Catalysed by isoleucyl-tRNA synthetase: IleRS (111697954), IleRS-m (111702839).
L-Leucine => L-Leucyl-tRNA. ATP + L-Leucine + tRNA(Leu) <=> AMP + Diphosphate + L-Leucyl-tRNA (R03657, EC 6.1.1.4). Catalysed by leucyl-tRNA synthetase: LeuRS (111701823), 111701833, LeuRS-m (111705131).
L-Lysine => L-Lysyl-tRNA. ATP + L-Lysine + tRNA(Lys) <=> AMP + Diphosphate + L-Lysyl-tRNA (R03658, EC 6.1.1.6). Catalysed by lysyl-tRNA synthetase, class II: LysRS (111701391), 111703016.
L-Methionine => L-Methionyl-tRNA. ATP + L-Methionine + tRNA(Met) <=> AMP + Diphosphate + L-Methionyl-tRNA (R03659, EC 6.1.1.10). Catalysed by methionyl-tRNA synthetase: MetRS (111697356), MetRS-m (111718144).
L-Methionyl-tRNA + 10-Formyltetrahydrofolate <=> Tetrahydrofolate + N-Formylmethionyl-tRNA (R03940, EC 2.1.2.9). Catalysed by methionyl-tRNA formyltransferase: 111716180.
L-Phenylalanine => L-Phenylalanyl-tRNA(Phe). ATP + L-Phenylalanine + tRNA(Phe) <=> AMP + Diphosphate + L-Phenylalanyl-tRNA(Phe) (R03660, EC 6.1.1.20). Catalysed by phenylalanyl-tRNA synthetase alpha chain: PheRS-m (111696486), 111702505, alpha-PheRS (111706409); phenylalanyl-tRNA synthetase beta chain: beta-PheRS (111714620).
L-Proline => L-Prolyl-tRNA(Pro). ATP + L-Proline + tRNA(Pro) <=> AMP + Diphosphate + L-Prolyl-tRNA(Pro) (R03661, EC 6.1.1.15). Catalysed by prolyl-tRNA synthetase: ProRS-m (111718388); bifunctional glutamyl/prolyl-tRNA synthetase: GluProRS (111710546).
L-Serine => L-Seryl-tRNA(Ser). ATP + L-Serine + tRNA(Ser) <=> AMP + Diphosphate + L-Seryl-tRNA(Ser) (R03662, EC 6.1.1.11). Catalysed by seryl-tRNA synthetase: SerRS (111709090), Slimp (111711276), SerRS-m (111718426).
L-Threonine => L-Threonyl-tRNA(Thr). ATP + L-Threonine + tRNA(Thr) <=> AMP + Diphosphate + L-Threonyl-tRNA(Thr) (R03663, EC 6.1.1.3). Catalysed by threonyl-tRNA synthetase: ThrRS (111695125).
L-Tryptophan => L-Tryptophanyl-tRNA(Trp). ATP + L-Tryptophan + tRNA(Trp) <=> AMP + Diphosphate + L-Tryptophanyl-tRNA(Trp) (R03664, EC 6.1.1.2). Catalysed by tryptophanyl-tRNA synthetase: TrpRS (111705250), TrpRS-m (111711330).
L-Valine => L-Valyl-tRNA(Val). ATP + L-Valine + tRNA(Val) <=> AMP + Diphosphate + L-Valyl-tRNA(Val) (R03665, EC 6.1.1.9). Catalysed by valyl-tRNA synthetase: ValRS (111714989), 111718444.
L-Aspartate => L-Aspartyl-tRNA(Asp). tRNA(Asp) + L-Aspartate + ATP <=> L-Aspartyl-tRNA(Asp) + Diphosphate + AMP (R05577, EC 6.1.1.12). Catalysed by aspartyl-tRNA synthetase: AspRS-m (111694748); aspartyl-tRNA synthetase: AspRS (111711566).
L-Glutamate => L-Glutamyl-tRNA(Glu). tRNA(Glu) + L-Glutamate + ATP <=> L-Glutamyl-tRNA(Glu) + Diphosphate + AMP (R05578, EC 6.1.1.17). Catalysed by glutamyl-tRNA synthetase: GluRS-m (111701926); bifunctional glutamyl/prolyl-tRNA synthetase: GluProRS.
L-Serine => L-Seryl-tRNA(Sec). ATP + L-Serine + tRNA(Sec) <=> AMP + Diphosphate + L-Seryl-tRNA(Sec) (R08218, EC 6.1.1.11). Catalysed by seryl-tRNA synthetase: SerRS, Slimp, SerRS-m.
L-Seryl-tRNA(Sec) => O-Phosphoseryl-tRNA(Sec). L-Seryl-tRNA(Sec) + ATP <=> O-Phosphoseryl-tRNA(Sec) + ADP (R08223, EC 2.7.1.164). Catalysed by O-phosphoseryl-tRNA(Sec) kinase: Pstk (111701265).
O-Phosphoseryl-tRNA(Sec) => L-Selenocysteinyl-tRNA(Sec). O-Phosphoseryl-tRNA(Sec) + Selenophosphoric acid + H2O <=> L-Selenocysteinyl-tRNA(Sec) + 2 Orthophosphate (R08224, EC 2.9.1.2). Catalysed by O-phospho-L-seryl-tRNASec:L-selenocysteinyl-tRNA synthase: 111711942.
